Organism: Pandoraea pneumonica. Proteins placed by automatic annotation (unreviewed entries).

Sub-pathway: CO(2) and formate from oxalate
Step 1 of 2: formyl-CoA transferase (EC 2.8.3.16). Genes: frc (PPN31114_01799, A0A5E4U0X6), frc (PPN31114_01797, A0A5E4U495)
  formyl-CoA + oxalate = oxalyl-CoA + formate [RHEA:16545]

Pathway: oxalate degradation (metabolic intermediate degradation) in Pandoraea pneumonica.
